Glycolysis in Methylobacterium phyllostachyos

Class: Carbohydrate degradation. Proteins placed by automatic annotation (unreviewed entries).

Sub-pathway: D-glyceraldehyde 3-phosphate and glycerone phosphate from D-glucose
Step 2 of 4: glucose-6-phosphate isomerase (EC 5.3.1.9). Genes: tal (SAMN05216360_11499, A0A1H0GIS2)
  alpha-D-glucose 6-phosphate = beta-D-fructose 6-phosphate [RHEA:11816]
Step 4 of 4: fructose-bisphosphate aldolase (EC 4.1.2.13). Genes: SAMN05216360_103294 (A0A1G9VTP4)
  beta-D-fructose 1,6-bisphosphate = D-glyceraldehyde 3-phosphate + dihydroxyacetone phosphate [RHEA:14729]

Sub-pathway: D-glyceraldehyde 3-phosphate from glycerone phosphate
Step 1 of 1: triose-phosphate isomerase (EC 5.3.1.1). Genes: tpiA (SAMN05216360_10453, A0A1G9WMT3)
  D-glyceraldehyde 3-phosphate = dihydroxyacetone phosphate [RHEA:18585]

Sub-pathway: pyruvate from D-glyceraldehyde 3-phosphate
Step 2 of 5: phosphoglycerate kinase (EC 2.7.2.3). Genes: pgk (SAMN05216360_103296, A0A1G9VTR8)
  (2R)-3-phosphoglycerate + ATP = (2R)-3-phospho-glyceroyl phosphate + ADP [RHEA:14801]
Step 3 of 5: phosphoglycerate mutase (2,3-diphosphoglycerate-dependent) (EC 5.4.2.11); phosphoglycerate mutase (2,3-diphosphoglycerate-independent) (EC 5.4.2.12). Genes: SAMN05216360_101475 (A0A1G9S385), SAMN05216360_10352 (A0A1G9V374), gpmA (SAMN05216360_103252, A0A1G9VNZ7), gpmI (SAMN05216360_11165, A0A1H0E5Y6)
  (2R)-2-phosphoglycerate = (2R)-3-phosphoglycerate [RHEA:15901]
Step 4 of 5: phosphopyruvate hydratase (EC 4.2.1.11). Genes: eno (SAMN05216360_101477, A0A1G9S5B8), eno (SAMN05216360_101512, A0A1G9S700), eno (SAMN05216360_12241, A0A1H0JDY8)
  (2R)-2-phosphoglycerate = phosphoenolpyruvate + H2O [RHEA:10164]
Step 5 of 5: pyruvate kinase (EC 2.7.1.40). Genes: SAMN05216360_103265 (A0A1G9VQK4), SAMN05216360_104232 (A0A1G9X3A8)
  pyruvate + ATP = phosphoenolpyruvate + ADP + H(+) [RHEA:18157]
